KBase model GCF_000069225.1: Fructose and mannose metabolism
Organism: Clavibacter sepedonicus
6 reactions and 7 genes.
The model file names no subsystems; reactions are grouped by the subsystem or pathway that their identifiers have in BiGG, VMH, KEGG or MetaCyc, so a group may be only a fragment of its pathway.

reaction | equation | compartment | EC | gene rule | PMID
rxn01492_c0: ATP:D-fructose-1-phosphate 6-phosphotransferase | ATP + D-fructose-1-phosphate <-> ADP + H+ + D-fructose-1,6-bisphosphate | cytosol | 2.7.1.56 | CMS_RS08935 | -
rxn01870_c0: D-Fructose 1-phosphate D-glyceraldehyde-3-phosphate-lyase | D-fructose-1-phosphate <-> Glycerone-phosphate + D-Glyceraldehyde | cytosol | 4.1.2.13 | fbaA | -
rxn03962_c0: GDP-L-fucose:NADP+ 4-oxidoreductase (3,5-epimerizing) | NADP + GDP-L-fucose <-> NADPH + H+ + GDP-4-dehydro-D-rhamnose | cytosol | 1.1.1.271 | CMS_RS07860 | -
rxn01329_c0: D-Mannose 6-phosphate 1,6-phosphomutase | D-mannose-6-phosphate <-> D-Mannose1-phosphate | cytosol | 5.4.2.8 | CMS_RS03270 and CMS_RS03030 | -
rxn00640_c0: GDP:D-mannose-1-phosphate guanylyltransferase | GDP + D-Mannose1-phosphate <-> Phosphate + GDP-mannose | cytosol | 2.7.7.22 | CMS_RS14125 | -
rxn00642_c0: GDP-mannose 4,6-hydro-lyase (GDP-4-dehydro-6-deoxy-D-mannose-forming) | GDP-mannose -> H2O + GDP-4-dehydro-D-rhamnose | cytosol | 4.2.1.47 | gmd | -

Genes: gmd, CMS_RS08935, fbaA, CMS_RS14125, CMS_RS07860, CMS_RS03270, CMS_RS03030